Organism: Bos taurus

Receptors in cell-cell communication lists:
1. CD69: listed by ConnectomeDB2025; inferred from the human pair; PMID 28783682

Ligand: MYL9
Protein name: Myosin regulatory light polypeptide 9